Acetyl-CoA biosynthesis in Actinopolyspora biskrensis

Class: Metabolic intermediate biosynthesis. Proteins placed by automatic annotation (unreviewed entries).

Sub-pathway: acetyl-CoA from acetate
Step 1 of 2: acetate kinase (EC 2.7.2.1). Genes: ackA (FHR84_001109, A0A852YXV8)
  acetate + ATP = acetyl phosphate + ADP [RHEA:11352]
